One subsystem of Path2Models BMID000000141464, a genome-scale metabolic model of Arabidopsis lyrata subsp. lyrata: 2 reactions and 2 genes.
The model assigns no subsystems; reactions are grouped by the KEGG pathway of their KEGG reaction, so a group may be only a fragment of its pathway. Arrows are two-way because the pipeline did not curate directions.

1. CMP-2-aminoethylphosphonate:1,2-diacylglycerol ethanolaminephosphotransferase, EC 2.7.8.1
   H(+) + CMP + Diacylglyceryl-2-aminoethylphosphonate <-> 1,2-diacyl-sn-glycerol + CMP-2-aminoethylphosphonate  (intracellular)
   Genes: LOC9328820

2. CTP:ethanolamine-phosphate cytidylyltransferase, EC 2.7.7.14
   H(+) + diphosphate(3-) + CMP-2-aminoethylphosphonate <-> (2-aminoethyl)phosphonic acid zwitterion + CTP(3-)  (intracellular)
   Genes: LOC9315826

Subsystem: Phosphonate and phosphinate metabolism